AGORA2 Parabacteroides distasonis ERR1022330: Urea cycle
Organism: Parabacteroides distasonis ERR1022330
8 reactions and 5 genes.
Reactions are grouped by the subsystem they have in other AGORA2 strains.

- Acetyl-CoA + L-glutamate -> N-acetyl-L-glutamate(2-) + CoA + H+ in the cytoplasm. N-acetylglutamate synthase (EC 2.3.1.1), no gene assigned.
- N(2)-acetyl-L-ornithine + H2O <-> Acetate + Ornithine in the cytoplasm. Acetylornithine deacetylase, reversible (EC 3.5.1.14, 3.5.1.16), encoded by ERR1022330.contigs.RAST.CDS.3799.
- Carbamoyl phosphate + Ornithine <-> L-citrulline + H+ + phosphate in the cytoplasm. ornithine carbamoyltransferase (EC 2.1.3.3), no gene assigned.
- H+ + Ornithine -> CO2 + Putrescine in the cytoplasm. Ornithine Decarboxylase (EC 4.1.1.17), no gene assigned.
- S-Adenosylmethioninamine + Putrescine -> 5-Methylthioadenosine + H+ + Spermidine in the cytoplasm. Spermidine Synthase (EC 2.5.1.16), no gene assigned.
- 2-acetamido-5-oxopentanoate + NADP+ + phosphate <-> N-acetyl-L-gamma-glutamyl phosphate(3-) + H+ + NADPH in the cytoplasm. N-acetyl-g-glutamyl-phosphate reductase (EC 1.2.1.38), encoded by ERR1022330.contigs.RAST.CDS.863.
- L-arginine + H2O -> Ornithine + Urea in the cytoplasm. Arginase (EC 3.5.3.1), encoded by ERR1022330.contigs.RAST.CDS.2670 or ERR1022330.contigs.RAST.CDS.665 or ERR1022330.contigs.RAST.CDS.2193.
- L-Glutamate 5-semialdehyde -> 1-Pyrroline-5-carboxylate + H2O + H+ in the cytoplasm. L-Glutamate 5-Semialdehyde Dehydratase (Spontaneous), no gene assigned.

Genes: ERR1022330.contigs.RAST.CDS.3799, ERR1022330.contigs.RAST.CDS.863, ERR1022330.contigs.RAST.CDS.2670, ERR1022330.contigs.RAST.CDS.665, ERR1022330.contigs.RAST.CDS.2193